Organism: Giesbergeria anulus. Proteins placed by automatic annotation (unreviewed entries).

Sub-pathway: ADP-L-glycero-beta-D-manno-heptose from D-glycero-beta-D-manno-heptose 7-phosphate
Step 4 of 4: ADP-glyceromanno-heptose 6-epimerase (EC 5.1.3.20). Genes: hldD (SAMN02982919_00576, A0A1H9FKF7)
  ADP-D-glycero-beta-D-manno-heptose = ADP-L-glycero-beta-D-manno-heptose [RHEA:17577]

Pathway: ADP-L-glycero-beta-D-manno-heptose biosynthesis (nucleotide-sugar biosynthesis) in Giesbergeria anulus.
